Tetrahydrofolate biosynthesis in Jannaschia aquimarina

Class: Cofactor biosynthesis. Proteins placed by automatic annotation (unreviewed entries).

Sub-pathway: 7,8-dihydrofolate from 2-amino-4-hydroxy-6-hydroxymethyl-7,8-dihydropteridine diphosphate and 4-aminobenzoate
Step 1 of 2: dihydropteroate synthase (EC 2.5.1.15). Genes: folP (jaqu_09330, A0A0D1CQZ9)
  (7,8-dihydropterin-6-yl)methyl diphosphate + 4-aminobenzoate = 7,8-dihydropteroate + diphosphate [RHEA:19949]
Step 2 of 2: tetrahydrofolate synthase (EC 6.3.2.17); dihydrofolate synthase (EC 6.3.2.12). Genes: folC (jaqu_19500, A0A0D1EFF6)
  (6S)-5,6,7,8-tetrahydrofolyl-(gamma-L-Glu)(n) + L-glutamate + ATP = (6S)-5,6,7,8-tetrahydrofolyl-(gamma-L-Glu)(n+1) + ADP + phosphate + H(+) [RHEA:10580]
  7,8-dihydropteroate + L-glutamate + ATP = 7,8-dihydrofolate + ADP + phosphate + H(+) [RHEA:23584]
  (6R)-5,10-methylenetetrahydrofolyl-(gamma-L-Glu)(n) + L-glutamate + ATP = (6R)-5,10-methylenetetrahydrofolyl-(gamma-L-Glu)(n+1) + ADP + phosphate + H(+) [RHEA:51912]
  10-formyltetrahydrofolyl-(gamma-L-Glu)(n) + L-glutamate + ATP = 10-formyltetrahydrofolyl-(gamma-L-Glu)(n+1) + ADP + phosphate + H(+) [RHEA:51904]

Not placed at a step:
Other members. Genes: folK (jaqu_38060, A0A0D1EC72)
